One subsystem of Path2Models BMID000000141766, a genome-scale metabolic model of Thermoanaerobacter brockii subsp. finnii (strain ATCC 43586 / DSM 3389 / AKO-1): 2 reactions and 3 genes.
The model assigns no subsystems; reactions are grouped by the KEGG pathway of their KEGG reaction, so a group may be only a fragment of its pathway. Arrows are two-way because the pipeline did not curate directions.

- acetate + L-cysteine zwitterion ⇌ O-acetyl-L-serine zwitterion + hydrogen sulfide in the intracellular. O3-acetyl-L-serine:hydrogen-sulfide 2-amino-2-carboxyethyltransferase (EC 2.5.1.47, 2.5.1.49, 2.5.1.65, 4.2.99.8), encoded by Thebr_0287 or Thebr_1034. KEGG R00897.
- CoA + O-acetyl-L-serine zwitterion ⇌ acetyl-CoA(4-) + L-serine in the intracellular. acetyl-CoA:L-serine O-acetyltransferase (EC 2.3.1.30), encoded by Thebr_0362. KEGG R00586.

Subsystem: Sulfur metabolism